Photosynthesis > photophosphorylation > photosystem I > LHC-I complex > component LHCa5
Erigeron canadensis, MapMan bin assignment (PLAZA 5.0)

Identifier: 1.1.4.1.5
Parent bin: Photosynthesis > photophosphorylation > photosystem I > LHC-I complex

Genes assigned to this bin (1):
- ECA232G0383
